Menaquinone biosynthesis in Pantoea rodasii

Class: Quinol/quinone metabolism. Proteins placed by automatic annotation (unreviewed entries).

Sub-pathway: menaquinol from 1,4-dihydroxy-2-naphthoate
Step 2 of 2: demethylmenaquinone methyltransferase (EC 2.1.1.163); 2-methoxy-6-polyprenyl-1,4-benzoquinol methylase (EC 2.1.1.201). Genes: ubiE (PRCB_09385, A0A2M9WDK9)
  a 2-demethylmenaquinol + S-adenosyl-L-methionine = a menaquinol + S-adenosyl-L-homocysteine + H(+) [RHEA:42640]
  a 2-methoxy-6-(all-trans-polyprenyl)benzene-1,4-diol + S-adenosyl-L-methionine = a 5-methoxy-2-methyl-3-(all-trans-polyprenyl)benzene-1,4-diol + S-adenosyl-L-homocysteine + H(+) [RHEA:28286]
